L-valine biosynthesis in Runella slithyformis DSM 19594

Class: Amino-acid biosynthesis. Proteins placed by automatic annotation (unreviewed entries).

Sub-pathway: L-valine from pyruvate
Step 1 of 4: acetolactate synthase (EC 2.2.1.6). Genes: Runsl_0756 (A0A7U3ZHA4), Runsl_0757 (A0A7U3ZHE5)
  2 pyruvate + H(+) = (2S)-2-acetolactate + CO2 [RHEA:25249]
Step 3 of 4: dihydroxy-acid dehydratase (EC 4.2.1.9). Genes: ilvD (Runsl_0758, A0A7U3ZHA5)
  (2R)-2,3-dihydroxy-3-methylbutanoate = 3-methyl-2-oxobutanoate + H2O [RHEA:24809]
  (2R,3R)-2,3-dihydroxy-3-methylpentanoate = (S)-3-methyl-2-oxopentanoate + H2O [RHEA:27694]
Step 4 of 4: branched-chain-amino-acid transaminase (EC 2.6.1.42). Genes: Runsl_3138 (A0A7U3ZLP9)
  L-valine + 2-oxoglutarate = 3-methyl-2-oxobutanoate + L-glutamate [RHEA:24813]
  L-isoleucine + 2-oxoglutarate = (S)-3-methyl-2-oxopentanoate + L-glutamate [RHEA:24801]
  L-leucine + 2-oxoglutarate = 4-methyl-2-oxopentanoate + L-glutamate [RHEA:18321]

Not placed at a step:
Other members. Genes: Runsl_0754 (A0A7U3ZH81)
